Protoporphyrin-IX biosynthesis in Oreochromis aureus

Class: Porphyrin-containing compound metabolism. Proteins placed by automatic annotation (unreviewed entries).

Sub-pathway: 5-aminolevulinate from glycine
Step 1 of 1: 5-aminolevulinate synthase (EC 2.3.1.37). Genes: ALAS2 (A0A668RIJ6), ALAS1 (A0A668RN46)
  succinyl-CoA + glycine + H(+) = 5-aminolevulinate + CO2 + CoA [RHEA:12921]

Sub-pathway: coproporphyrinogen-III from 5-aminolevulinate
Step 1 of 4: porphobilinogen synthase (EC 4.2.1.24). Genes: ALAD (A0A668S4Y8)
  2 5-aminolevulinate = porphobilinogen + 2 H2O + H(+) [RHEA:24064]
Step 2 of 4: hydroxymethylbilane synthase (EC 2.5.1.61). Genes: LOC116329945 (A0A668VF49)
  4 porphobilinogen + H2O = hydroxymethylbilane + 4 NH4(+) [RHEA:13185]
Step 3 of 4: uroporphyrinogen-III synthase (EC 4.2.1.75). Genes: UROS (A0A668VKJ2)
  hydroxymethylbilane = uroporphyrinogen III + H2O [RHEA:18965]
Step 4 of 4: uroporphyrinogen decarboxylase (EC 4.1.1.37). Genes: UROD (A0A668VTW4)
  uroporphyrinogen III + 4 H(+) = coproporphyrinogen III + 4 CO2 [RHEA:19865]
  uroporphyrinogen I + 4 H(+) = coproporphyrinogen I + 4 CO2 [RHEA:31239]

Sub-pathway: protoporphyrinogen-IX from coproporphyrinogen-III (O2 route)
Step 1 of 1: coproporphyrinogen oxidase (EC 1.3.3.3). Genes: cpox (A0A668S7W5)
  coproporphyrinogen III + O2 + 2 H(+) = protoporphyrinogen IX + 2 CO2 + 2 H2O [RHEA:18257]

Sub-pathway: protoporphyrin-IX from protoporphyrinogen-IX
Step 1 of 1: protoporphyrinogen oxidase (EC 1.3.3.4). Genes: PPOX (A0A668UBP0)
  protoporphyrinogen IX + 3 O2 = protoporphyrin IX + 3 H2O2 [RHEA:25576]

Not placed at a step:
Other members. Genes: LOC116329945 (A0A668VIG5)
